Glutathione metabolism in Chlamydomonas reinhardtii
Subsystem of Path2Models BMID000000140487, a genome-scale metabolic model of Chlamydomonas reinhardtii. It holds 20 reactions and 28 genes.
The model assigns no subsystems; reactions are grouped by the KEGG pathway of their KEGG reaction, so a group may be only a fragment of its pathway. Arrows are two-way because the pipeline did not curate directions.

1. D-glucose-6-phosphate:NADP+ 1-oxidoreductase, EC 1.1.1.49
   H(+) + 6-O-phosphono-D-glucono-1,5-lactone + NADPH <-> NADP(+) + beta-D-glucose 6-phosphate(2-)  (intracellular)
   Genes: CHLRE_17g725550v5 or CHLRE_08g378150v5

2. 6-phospho-D-gluconate:NADP+ 2-oxidoreductase (decarboxylating), EC 1.1.1.-, 1.1.1.44
   CO(2) + D-ribulose 5-phosphate(2-) + NADPH <-> 6-phosphonatooxy-D-gluconate + NADP(+)  (intracellular)
   Genes: CHLRE_12g526800v5

3. Isocitrate:NADP+ oxidoreductase (decarboxylating), EC 1.1.1.42
   CO(2) + 2-oxoglutarate + NADPH <-> NADP(+) + isocitrate(3-)  (intracellular)
   Genes: CHLRE_04g214500v5 or CHLRE_17g728800v5 or CHLRE_02g143250v5

4. glutathione:NADP+ oxidoreductase, EC 1.6.4.2, 1.8.1.7
   H(+) + glutathione disulfide(2-) + NADPH <-> NADP(+) + 2 glutathione  (intracellular)
   Genes: CHLRE_06g262100v5

5. glutathione:hydrogen-peroxide oxidoreductase, EC 1.11.1.9
   hydrogen peroxide + 2 glutathione <-> glutathione disulfide(2-) + 2 H2O  (intracellular)
   Genes: CHLRE_03g197750v5 or CHLRE_10g458450v5

6. gamma-L-glutamyl-L-cysteine:glycine ligase (ADP-forming), EC 6.3.2.3
   H(+) + glutathione + ADP + phosphate <-> glycine + ATP + L-gamma-glutamyl-L-cysteinate(1-)  (intracellular)
   Genes: CHLRE_17g708800v5

7. L-glutamate:L-cysteine gamma-ligase (ADP-forming), EC 6.3.2.2
   H(+) + L-gamma-glutamyl-L-cysteinate(1-) + ADP + phosphate <-> ATP + L-cysteine zwitterion + L-glutamate  (intracellular)
   Genes: CHLRE_02g077100v5

8. L-cysteinylglycine dipeptidase, EC 3.4.11.1, 3.4.11.2, 3.4.11.23, 3.4.13.-, 3.4.13.18, 3.4.13.3
   H2O + L-cysteinylglycine <-> glycine + L-cysteine zwitterion  (intracellular)
   Genes: CHLRE_17g736650v5 or CHLREDRAFT_82208

9. R04951, EC 3.4.11.1, 3.4.11.2, 3.4.11.23, 3.4.13.-
   H2O + R-S-Cysteinylglycine <-> S-alkyl-L-cysteine + glycine  (intracellular)
   Genes: CHLRE_17g736650v5 or CHLREDRAFT_82208

10. 5-oxo-L-proline amidohydrolase (ATP-hydrolysing), EC 3.5.2.9
   2 H2O + ATP + 5-oxo-L-prolinate <-> H(+) + ADP + L-glutamate + phosphate  (intracellular)
   Genes: CHLRE_07g325748v5

11. RX:glutathione R-transferase, EC 2.5.1.18
   hexyl group + R-S-Glutathione <-> glutathione + RX  (intracellular)
   Genes: CHLRE_01g044700v5 or CHLRE_12g559800v5 or CHLRE_05g247550v5 or CHLRE_17g742300v5 or CHLRE_17g742450v5

12. trypanathione:NADP+ oxidoreductase, EC 1.8.1.12
   H(+) + trypanothione disulfide(1+) + NADPH <-> trypanothione(1+) + NADP(+)  (intracellular)
   Genes: CHLRE_12g509400v5 or CHLRE_12g492950v5 or CHLRE_12g491050v5

13. 2'-deoxyribonucleoside-diphosphate:trypanothione-disulfide 2'-oxidoreductase, EC 1.17.4.1
   H2O + 2'-deoxyribonucleoside diphosphate + trypanothione disulfide(1+) <-> trypanothione(1+) + ribonucleoside diphosphate  (intracellular)
   Genes: CHLRE_12g509400v5 or CHLRE_12g492950v5 or CHLRE_12g491050v5

14. trypanothione:hydroperoxide oxidoreductase, EC 1.11.1.15
   H2O + trypanothione disulfide(1+) + a primary alcohol <-> trypanothione(1+) + alkyl hydroperoxide  (intracellular)
   Genes: CHLRE_12g509400v5 or CHLRE_12g492950v5 or CHLRE_12g491050v5

15. 2'-deoxyribonucleoside-diphosphate:tryparedoxin-disulfide 2'-oxidoreductase, EC 1.17.4.1
   H2O + 2'-deoxyribonucleoside diphosphate + Tryparedoxin disulfide <-> ribonucleoside diphosphate + Tryparedoxin  (intracellular)
   Genes: CHLRE_12g509400v5 or CHLRE_12g492950v5 or CHLRE_12g491050v5

16. L-ascorbate:hydrogen-peroxide oxidoreductase, EC 1.11.1.11, 1.11.1.7
   2 H2O + L-dehydroascorbate <-> ascorbate + hydrogen peroxide  (intracellular)
   Genes: CHLRE_05g233900v5 or CHLRE_02g087700v5 or CHLRE_06g285150v5

17. L-ornithine carboxy-lyase (putrescine-forming), EC 4.1.1.17
   H(+) + L-ornithinium(1+) <-> putrescine + CO(2)  (intracellular)
   Genes: CHLRE_03g159500v5

18. S-adenosylmethioninamine:putrescine 3-aminopropyltransferase, EC 2.5.1.16
   H(+) + spermidine(3+) + 5'-S-methyl-5'-thioadenosine <-> putrescine + S-adenosylmethioninaminium  (intracellular)
   Genes: CHLRE_12g558450v5 or CHLRE_06g251500v5

19. S-adenosylmethioninamine:spermidine 3-aminopropyltransferase, EC 2.5.1.16, 2.5.1.22
   H(+) + 5'-S-methyl-5'-thioadenosine + spermine(4+) <-> spermidine(3+) + S-adenosylmethioninaminium  (intracellular)
   Genes: CHLRE_12g558450v5 or CHLRE_06g251500v5

20. S-adenosylmethioninamine:cadaverine 3-aminopropyltransferase, EC 2.5.1.16
   H(+) + 5'-S-methyl-5'-thioadenosine + aminopropylcadaverine <-> S-adenosylmethioninaminium + cadaverine  (intracellular)
   Genes: CHLRE_12g558450v5 or CHLRE_06g251500v5